Arginine and proline metabolism in Haematobacter missouriensis
Subsystem of 366616.6 (emmamglass/ProbioticsAndWomensHealth), a genome-scale metabolic model of Haematobacter missouriensis. It holds 49 reactions and 82 genes.
The model file names no subsystems; reactions are grouped by the subsystem or pathway that their identifiers have in BiGG, VMH, KEGG or MetaCyc, so a group may be only a fragment of its pathway.
The model names genes by KEGG entries, such as hml:HmaOT1_16580. These are probably homologs, not this organism's own genes.

1. L-erythro-4-Hydroxyglutamate:2-oxoglutarate aminotransferase (rxn32253_c), EC 2.6.1.1, 2.6.1.23
   2-Oxoglutarate + (2S,4R)-2-amino-4-hydroxypentanedioate <=> (2R)-2-hydroxy-4-oxopentanedioate + L-Glutamate  (cytosol)
   Genes: hml:HmaOT1_16580 or thep:DYI95_001560 or hml:HmaOT1_09610 or acj:ACAM_1406 or tel:tll2357 or chel:AL346_02275

2. L-Glutamate 5-semialdehyde:NAD+ oxidoreductase (rxn33820_c), EC 1.2.1.88, 1.5.1.12
   L-Glutamate5-semialdehyde + H2O + NAD <=> NADH + L-Glutamate + 2 H+  (cytosol)
   Genes: hml:HmaOT1_05335

3. 2-N-acetyl-L-ornithine:L-glutamate N-acetyltransferase (rxn38121_c), EC 2.3.1.35
   L-Glutamate + N-Acetylornithine <=> Ornithine + N-Acetyl-L-glutamate  (cytosol)
   Genes: hml:HmaOT1_13000

4. Carbamoyl-phosphate:L-ornithine carbamoyltransferase (rxn28051_c), EC 2.1.3.3
   Ornithine + Carbamoylphosphate => Citrulline + Phosphate + H+  (cytosol)
   Genes: hml:HmaOT1_06370 or rgn:RGna_12855 or hml:HmaOT1_17470

5. N-acetyl-L-citrulline amidohydrolase (rxn28377_c), EC 3.5.1.16
   N-Acetyl-L-citrulline + H2O <=> Acetate + Citrulline  (cytosol)
   Genes: hml:HmaOT1_11285 or apra:G3A50_15675 or hml:HmaOT1_17425

6. 2-N-acetyl-L-ornithine amidohydrolase (rxn30596_c), EC 3.5.1.14, 3.5.1.16
   N-Acetylornithine + H2O <=> Acetate + Ornithine  (cytosol)
   Genes: hml:HmaOT1_11285 or apra:G3A50_15675 or hml:HmaOT1_17425

7. L-Ornithine Ammonia-Lyase (Cyclizing; L-Proline-Forming) (rxn00471_c), EC 4.3.1.12
   Ornithine => L-Proline + NH3  (cytosol)
   Genes: hml:HmaOT1_18180 or pde:Pden_0286 or rsh:Rsph17029_2513 or lib:E4T55_13080

8. 1-pyrroline-5-carboxylate reductase (rxn38909_c), EC 1.5.1.2
   L-Proline + NADP <=> 1-Pyrroline-5-carboxylate + NADPH + 2 H+  (cytosol)
   Genes: hml:HmaOT1_14515 or hml:HmaOT1_04805 or aka:TKWG_11425

9. 1-pyrroline-5-carboxylate reductase (rxn38910_c), EC 1.5.1.2
   NAD + L-Proline <=> NADH + 2 H+ + 1-Pyrroline-5-carboxylate  (cytosol)
   Genes: hml:HmaOT1_14515 or hml:HmaOT1_04805 or aka:TKWG_11425

10. Proline Racemase (rxn00933_c), EC 5.1.1.4
   L-Proline => D-Proline  (cytosol)
   Genes: hdi:HDIA_0807

11. 5-Aminopentanoate:lipoate oxidoreductase (cyclizing) (rxn15368_c), EC 1.21.4.1
   (R)-Lipoic acid + 5-Aminopentanoate <=> Dihydrolipoate + D-Proline  (cytosol)
   Genes: hml:HmaOT1_14775

12. ARGINASE-RXN (rxn31988_c), EC 3.5.3.1
   H2O + L-Arginine <=> Ornithine + Urea  (cytosol)
   Genes: hml:HmaOT1_18185

13. Ornithine Decarboxylase (rxn31977_c), EC 4.1.1.17
   Ornithine + H+ => CO2 + Putrescine  (cytosol)
   Genes: hml:HmaOT1_09340

14. Carboxyspermidine:Nadp+ Oxidoreductase (rxn15947_c), EC 1.5.1.-, 1.5.1.43
   NADPH + H+ + Putrescine + L-Aspartate4-semialdehyde <=> (2S)-2-amino-5-[(3-aminopropyl)amino]pentanoate + H2O + NADP  (cytosol)
   Genes: vga:BSQ33_00500

15. carboxyspermidine carboxy-lyase (spermidine-forming) (rxn15949_c), EC 4.1.1.-, 4.1.1.96
   (2S)-2-amino-5-[(3-aminopropyl)amino]pentanoate + H+ => Spermidine + CO2  (cytosol)
   Genes: hml:HmaOT1_06350

16. putrescine:2-oxoglutarate aminotransferase (rxn00856_c), EC 2.6.1.29, 2.6.1.82
   2-Oxoglutarate + Putrescine <=> L-Glutamate + 4-Aminobutanal  (cytosol)
   Genes: mta:Moth_1785

17. Amino-Acid N-Acetyltransferase (rxn33610_c), EC 2.3.1.1
   Acetyl-CoA + L-Glutamate => CoA + H+ + N-Acetyl-L-glutamate  (cytosol)
   Genes: hml:HmaOT1_13000 or hco:LOKO_00535 or aex:Astex_3822 or ade:Adeh_1022 or boo:E2K80_15610

18. ACETYLGLUTKIN-RXN (rxn30332_c), EC 2.7.2.8
   N-Acetyl-L-glutamate + ATP <=> n-acetylglutamyl-phosphate + ADP  (cytosol)
   Genes: hml:HmaOT1_10580

19. N-Acetyl-G-Glutamyl-Phosphate Reductase, Irreversible, Mitochondrial (rxn30339_c), EC 1.2.1.38
   NADPH + H+ + n-acetylglutamyl-phosphate <=> NADP + Phosphate + 2-Acetamido-5-oxopentanoate  (cytosol)
   Genes: hml:HmaOT1_05965

20. 2-N-acetyl-L-ornithine:2-oxoglutarate 5-aminotransferase (rxn30089_c), EC 2.6.1.11
   2-Oxoglutarate + N-Acetylornithine <=> 2-Acetamido-5-oxopentanoate + L-Glutamate  (cytosol)
   Genes: hml:HmaOT1_06360

21. ATP-L-glutamate 5-phosphotransferase (rxn38123_c), EC 2.7.2.11
   ATP + L-Glutamate <=> L-Glutamyl 5-phosphate + ADP  (cytosol)
   Genes: hml:HmaOT1_09775

22. Glutamate-5-Semialdehyde Dehydrogenase, Glyoxysome (rxn34567_c), EC 1.2.1.41
   NADPH + H+ + L-Glutamyl 5-phosphate => NADP + Phosphate + L-Glutamate5-semialdehyde  (cytosol)
   Genes: hml:HmaOT1_09770

23. 4-(Glutamylamino)butanoate amidohydrolase (rxn05128_c), EC 3.5.1.94
   gamma-Glutamyl-GABA + H2O <=> L-Glutamate + GABA  (cytosol)
   Genes: vfu:vfu_A02175

24. 4-Aminobutyraldehyde:NAD+ oxidoreductase (rxn33132_c), EC 1.2.1.3
   4-Aminobutanal + H2O + NADP <=> GABA + NADPH + 2 H+  (cytosol)
   Genes: sld:T261_0279 or hml:HmaOT1_09300 or hml:HmaOT1_07435 or bxe:Bxe_A0172

25. 1-pyrroline dehydrogenase (rxn30209_c), EC 1.2.1.-, 1.2.1.19, 1.2.1.3
   H2O + NAD + 4-Aminobutanal <=> NADH + 2 H+ + GABA  (cytosol)
   Genes: sld:T261_0279 or hml:HmaOT1_09300 or hml:HmaOT1_07435 or bxe:Bxe_A0172

26. putrescine:pyruvate aminotransferase (rxn14077_c), EC 2.6.1.-, 2.6.1.113, 2.6.1.29
   Pyruvate + Putrescine <=> L-Alanine + 4-Aminobutanal  (cytosol)
   Genes: meso:BSQ44_15440

27. L-arginine:pyruvate aminotransferase (rxn11731_c), EC 2.6.1.84
   L-Arginine + Pyruvate <=> L-Alanine + 2-Oxo-5-guanidinopentanoate  (cytosol)
   Genes: hml:HmaOT1_04045

28. Acetyl-Coa:Putrescine N-Acetyltransferase (rxn00855_c), EC 2.3.1.57
   Acetyl-CoA + Putrescine => N-Acetylputrescine + CoA + H+  (cytosol)
   Genes: hme:HFX_1972

29. N-Acetylputrescine:oxygen (rxn31997_c), EC 1.4.3.4
   N-Acetylputrescine + H2O + O2 => NH3 + H2O2 + N4-Acetylaminobutanal  (cytosol)
   Genes: pami:JCM7686_0151

30. N4-Acetylaminobutanal:NAD+ oxidoreductase (rxn33696_c), EC 1.2.1.3
   N4-Acetylaminobutanal + H2O + NAD <=> 4-Acetamidobutanoate + NADH + 2 H+  (cytosol)
   Genes: sld:T261_0279 or hml:HmaOT1_09300 or hml:HmaOT1_07435 or bxe:Bxe_A0172

31. Putrescine:oxygen oxidoreductase (deaminating) (rxn20638_c), EC 1.4.3.10, 1.4.3.22
   H2O + O2 + Putrescine => NH3 + H2O2 + 4-Aminobutanal  (cytosol)
   Genes: tpr:Tpau_0682

32. Urea:carbon-dioxide ligase (ADP-forming) (rxn35318_c), EC 6.3.4.6
   ATP + Urea + H2CO3 <=> ADP + Phosphate + H+ + Allophanate  (cytosol)
   Genes: htq:FRZ44_06530 or haa:A5892_09555

33. Urea-1-carboxylate amidohydrolase (rxn00002_c), EC 3.5.1.54
   Allophanate + H2O + 3 H+ => 2 CO2 + 2 NH3  (cytosol)
   Genes: ndp:E2C04_14660 or rle:pRL100433 or acb:A1S_1269 or rle:RL2460

34. D-4-Hydroxy-2-oxoglutarate glyoxylate-lyase (rxn33259_c), EC 4.1.1.3, 4.1.2.14, 4.1.3.16
   (2R)-2-hydroxy-4-oxopentanedioate <=> Pyruvate + Glyoxalate  (cytosol)
   Genes: gba:J421_2804

35. rxn05124 (rxn05124_c), EC 1.4.3.-, 1.4.3.M3
   gamma-L-Glutamylputrescine + H2O + O2 => gamma-glutamyl-gamma-butyraldehyde + NH3 + H2O2  (cytosol)
   Genes: haa:A5892_01550 or hbe:BEI_1135 or hml:HmaOT1_09535 or hel:HELO_1886

36. Creatinine iminohydrolase (rxn02090_c), EC 3.5.4.1, 3.5.4.21
   Creatinine + H2O + H+ <=> N-Methylhydantoin + NH3  (cytosol)
   Genes: hml:HmaOT1_15395 or hml:HmaOT1_16435 or hml:HmaOT1_15000 or hml:HmaOT1_17055

37. N-Methylimidazolidine-2,4-dione amidohydrolase (ATP-hydrolysing) (rxn02281_c), EC 3.5.2.14
   2 H2O + ATP + N-Methylhydantoin => N-Carbamoylsarcosine + ADP + Phosphate + 2 H+  (cytosol)
   Genes: xyk:GT347_06585 or hml:HmaOT1_15990 or niy:FQ775_00840 or hml:HmaOT1_15995 or vgo:GJW-30_1_01945 or meso:BSQ44_04415

38. HPROa (rxn30397_c), EC 1.5.1.2
   trans-4-Hydroxy-L-proline + NAD <=> 3-Hydroxy-L-1-pyrroline-5-carboxylate + NADH + 2 H+  (cytosol)
   Genes: hml:HmaOT1_14515 or hml:HmaOT1_04805 or aka:TKWG_11425

39. L-hydroxyproline dehydrogenase (NADP) (rxn30398_c), EC 1.5.1.2
   NADP + trans-4-Hydroxy-L-proline <=> NADPH + 2 H+ + 3-Hydroxy-L-1-pyrroline-5-carboxylate  (cytosol)
   Genes: hml:HmaOT1_14515 or hml:HmaOT1_04805 or aka:TKWG_11425

40. ARGDC (rxn35371_c), EC 4.1.1.19
   L-Arginine + H+ <=> CO2 + Agmatine  (cytosol)
   Genes: hml:HmaOT1_14800

41. Agmatinase (rxn33452_c), EC 3.5.3.11
   Agmatine + H2O => Urea + Putrescine  (cytosol)
   Genes: hml:HmaOT1_05645 or geh:HYN69_10975 or hml:HmaOT1_15560

42. 4-Guanidinobutanamide amidohydrolase (rxn38142_c), EC 3.5.1.4
   4-Guanidinobutanamide + H2O => 4-Guanidinobutanoate + NH3  (cytosol)
   Genes: hml:HmaOT1_16525 or lagg:B0E33_10030 or mvq:MYVA_1393 or hml:HmaOT1_15020 or hml:HmaOT1_07085

43. 4-Guanidinobutanoate amidinohydrolase (rxn01462_c), EC 3.5.3.7
   H2O + 4-Guanidinobutanoate => Urea + GABA  (cytosol)
   Genes: hse:Hsero_1718

44. D-Aspartate:2-oxoglutarate aminotransferase (rxn03426_c), EC 2.6.1.21
   D-Aspartate + 4-Hydroxy-2-oxoglutarate <=> Oxaloacetate + 4-Hydroxy-L-glutamate  (cytosol)
   Genes: hml:HmaOT1_09415

45. L-erythro-4-Hydroxyglutamate:NAD+ oxidoreductase (rxn03424_c), EC 1.5.1.12, 1.5.99.8
   4-Hydroxy-L-glutamate + NADH + 2 H+ <=> L-4-Hydroxyglutamatesemialdehyde + H2O + NAD  (cytosol)
   Genes: hml:HmaOT1_05335

46. ARGININE-DEIMINASE-RXN (rxn33448_c), EC 3.5.3.6
   H2O + L-Arginine => NH3 + Citrulline  (cytosol)
   Genes: hml:HmaOT1_17475

47. Carboxynorspermidine:Nadp+ Oxidoreductase (rxn15948_c), EC 1.5.1.-, 1.5.1.43
   1,3-Propanediamine + NADPH + H+ + L-Aspartate4-semialdehyde <=> (2S)-2-amino-4-[(3-aminopropyl)amino]butanoate + H2O + NADP  (cytosol)
   Genes: vga:BSQ33_00500

48. carboxynorspermidine carboxy-lyase (norspermidine-forming) (rxn15950_c), EC 4.1.1.-, 4.1.1.96
   (2S)-2-amino-4-[(3-aminopropyl)amino]butanoate + H+ => Bis(3-aminopropyl)amine + CO2  (cytosol)
   Genes: hml:HmaOT1_06350

49. 1-Pyrroline-4-hydroxy-2-carboxylate aminohydrolase (decyclizing) (rxn01635_c), EC 3.5.4.22
   NH3 + 2,5-Dioxopentanoate => 1-Pyrroline-4-hydroxy-2-carboxylate + H2O + H+  (cytosol)
   Genes: kbs:EPA93_43780 or svt:SVTN_28830

Genes: hml:HmaOT1_16580, thep:DYI95_001560, hml:HmaOT1_09610, acj:ACAM_1406, tel:tll2357, chel:AL346_02275, hml:HmaOT1_05645, geh:HYN69_10975, hml:HmaOT1_15560, hml:HmaOT1_04045, haa:A5892_01550, hbe:BEI_1135, hml:HmaOT1_09535, hel:HELO_1886, ndp:E2C04_14660, rle:pRL100433, acb:A1S_1269, rle:RL2460, hml:HmaOT1_15395, hml:HmaOT1_16435, hml:HmaOT1_15000, hml:HmaOT1_17055, hml:HmaOT1_14515, hml:HmaOT1_04805, aka:TKWG_11425, hdi:HDIA_0807, sld:T261_0279, hml:HmaOT1_09300, hml:HmaOT1_07435, bxe:Bxe_A0172, hml:HmaOT1_06370, rgn:RGna_12855, hml:HmaOT1_17470, hml:HmaOT1_14800, hml:HmaOT1_06350, hml:HmaOT1_11285, apra:G3A50_15675, hml:HmaOT1_17425, hml:HmaOT1_05335, hml:HmaOT1_10580, hml:HmaOT1_13000, hco:LOKO_00535, aex:Astex_3822, ade:Adeh_1022, boo:E2K80_15610, hml:HmaOT1_16525, lagg:B0E33_10030, mvq:MYVA_1393, hml:HmaOT1_15020, hml:HmaOT1_07085, xyk:GT347_06585, hml:HmaOT1_15990, niy:FQ775_00840, hml:HmaOT1_15995, vgo:GJW-30_1_01945, meso:BSQ44_04415, hml:HmaOT1_09775, hml:HmaOT1_06360, hml:HmaOT1_09415, hse:Hsero_1718, hml:HmaOT1_18180, pde:Pden_0286, rsh:Rsph17029_2513, lib:E4T55_13080, hml:HmaOT1_17475, vga:BSQ33_00500, hml:HmaOT1_14775, pami:JCM7686_0151, htq:FRZ44_06530, haa:A5892_09555, mta:Moth_1785, vfu:vfu_A02175, hml:HmaOT1_09770, gba:J421_2804, meso:BSQ44_15440, hme:HFX_1972, hml:HmaOT1_18185, kbs:EPA93_43780, svt:SVTN_28830, tpr:Tpau_0682, hml:HmaOT1_09340, hml:HmaOT1_05965